Granulocyte-macrophage colony-stimulating factor (Csf2, UniProt P01587)

Organism: Mus musculus

Function:
Cytokine that stimulates the growth and differentiation of hematopoietic precursor cells from various lineages, including granulocytes, macrophages, eosinophils and erythrocytes.